# Mycolic acid biosynthesis - Diaphorobacter aerolatus
KEGG pathway daer00074
Organism: Diaphorobacter aerolatus (Prokaryotes > Bacteria > Betaproteobacteria > Diaphorobacter)
Genes are placed on KEGG's reference pathway by orthology. The organism may not use every step.
Class: Metabolism > Lipid metabolism

Reactions
  Acetyl-CoA => Malonyl-CoA. ATP + Acetyl-CoA + HCO3- <=> ADP + Orthophosphate + Malonyl-CoA (R00742, EC 6.4.1.2). Catalysed by acetyl-CoA/propionyl-CoA/long-chain acyl-CoA carboxylase, biotin carboxylase, biotin carboxyl carrier protein: H9K75_09425.
  Malonyl-CoA + Acyl-carrier protein => Malonyl-[acyl-carrier protein]. Malonyl-CoA + Acyl-carrier protein <=> CoA + Malonyl-[acyl-carrier protein] (R01626, EC 2.3.1.39). Catalysed by [acyl-carrier-protein] S-malonyltransferase: fabD (H9K75_17975).
  Very-long-chain acyl-CoA => Very-long-chain alpha-carboxyacyl-CoA. ATP + Very-long-chain acyl-CoA + HCO3- <=> ADP + Orthophosphate + Very-long-chain alpha-carboxyacyl-CoA (R13256, EC 6.4.1.-). Catalysed by acetyl-CoA/propionyl-CoA/long-chain acyl-CoA carboxylase, biotin carboxylase, biotin carboxyl carrier protein: H9K75_09425.
  Apo-[acyl-carrier protein] => Acyl-carrier protein. CoA + Apo-[acyl-carrier protein] <=> Adenosine 3',5'-bisphosphate + Acyl-carrier protein (R01625, EC 2.7.8.7). Catalysed by holo-[acyl-carrier protein] synthase: H9K75_18055.

Other genes on the map
  H9K75_04525: acyl carrier protein [K02078]
  H9K75_04530: acyl carrier protein [K02078]
  acpP (H9K75_17985): acyl carrier protein [K02078]
